O-Antigen nucleotide sugar biosynthesis - Photobacterium ganghwense
KEGG pathway pgh00541
Organism: Photobacterium ganghwense (Prokaryotes > Bacteria > other Gammaproteobacteria > Photobacterium)
The steps and any description are KEGG's general ones. This genome's genes are matched to them by orthology.
Class: Metabolism > Glycan biosynthesis and metabolism

The O-antigen is a repetitive glycan polymer with a repeat unit of two to six sugar residues, and comprises the outermost and immunogenic domain of the lipopolysaccharide (map00540). Most of the sugar residues are derived from nucleotide sugars and the genes for their biosynthesis seem to be well conserved among Gram-negative bacterial species. They include UDP-sugars synthesized from Glc-1P via UDP-Glc or from GlcNAc-1P via UDP-GlcNAc, GDP-sugars synthesized from Fru-6P via GDP-Man, and dTDP-sugars and CDP-sugars synthesized from Glc-1P via dTDP-Glc and CDP-Glc, respectively. CMP-sugars are also synthesized from UDP-GlcNAc. The O-antigen nucleotide sugar biosynthesis genes often form gene clusters with glycosyltransferase genes and other processing genes such as for translocation and polymerization.

dTDP-L-Rha biosynthesis, Glc-1P => dTDP-L-Rha (module M00793, complete in this genome)
1) D-Glucose 1-phosphate => dTDP-glucose. dTTP + D-Glucose 1-phosphate <=> Diphosphate + dTDP-glucose (R02328, EC 2.7.7.24). Catalysed by glucose-1-phosphate thymidylyltransferase: rfbA (FH974_11440).
2) dTDP-glucose => dTDP-4-oxo-6-deoxy-D-glucose. dTDP-glucose <=> dTDP-4-oxo-6-deoxy-D-glucose + H2O (R06513, EC 4.2.1.46). Catalysed by dTDP-glucose 4,6-dehydratase: rffG (FH974_11445).
3) dTDP-4-oxo-6-deoxy-D-glucose <=> dTDP-4-dehydro-beta-L-rhamnose (R06514, EC 5.1.3.13). Catalysed by dTDP-4-dehydrorhamnose 3,5-epimerase: rfbC (FH974_11430).
4) dTDP-4-dehydro-beta-L-rhamnose => dTDP-L-rhamnose. dTDP-L-rhamnose + NADP+ <=> dTDP-4-dehydro-beta-L-rhamnose + NADPH + H+ (R02777, EC 1.1.1.133). Catalysed by dTDP-4-dehydrorhamnose reductase: rfbD (FH974_11435).

UDP-QuiNAc biosynthesis, UDP-GlcNAc => UDP-QuiNAc (module M01009, complete in this genome)
1) UDP-N-acetyl-alpha-D-glucosamine => UDP-2-acetamido-4-dehydro-2,6-dideoxyglucose. UDP-N-acetyl-alpha-D-glucosamine <=> UDP-2-acetamido-4-dehydro-2,6-dideoxyglucose + H2O (R10266, EC 4.2.1.135). Catalysed by UDP-N-acetylglucosamine 4,6-dehydratase: FH974_11405.
2) UDP-2-acetamido-4-dehydro-2,6-dideoxyglucose => UDP-2-acetamido-2,6-dideoxy-alpha-D-glucose. UDP-2-acetamido-4-dehydro-2,6-dideoxyglucose + NADPH + H+ <=> UDP-2-acetamido-2,6-dideoxy-alpha-D-glucose + NADP+ (R12556, EC 1.1.1.426). Catalysed by UDP-N-acetyl-alpha-D-quinovosamine dehydrogenase: FH974_11400. Alternatively: UDP-2-acetamido-4-dehydro-2,6-dideoxyglucose + NADH + H+ <=> UDP-2-acetamido-2,6-dideoxy-alpha-D-glucose + NAD+ (R12760, EC 1.1.1.426). Catalysed by UDP-N-acetyl-alpha-D-quinovosamine dehydrogenase: FH974_11400.

Further reactions
- UDP-glucose => UDP-glucuronate. UDP-glucose + H2O + 2 NAD+ <=> UDP-glucuronate + 2 NADH + 2 H+ (R00286, EC 1.1.1.22). Catalysed by UDPglucose 6-dehydrogenase: FH974_11265, FH974_11305.
- D-Glucose 1-phosphate <=> UDP-glucose. UTP + D-Glucose 1-phosphate <=> Diphosphate + UDP-glucose (R00289, EC 2.7.7.9). Catalysed by UTP--glucose-1-phosphate uridylyltransferase: galU (FH974_11170), galU (FH974_11300).
- N-Acetyl-alpha-D-glucosamine 1-phosphate => UDP-N-acetyl-alpha-D-glucosamine. UTP + N-Acetyl-alpha-D-glucosamine 1-phosphate <=> Diphosphate + UDP-N-acetyl-alpha-D-glucosamine (R00416, EC 2.7.7.23). Catalysed by bifunctional UDP-N-acetylglucosamine pyrophosphorylase / glucosamine-1-phosphate N-acetyltransferase: glmU (FH974_15850).

Other genes on the map
- galE (FH974_21000): UDP-glucose 4-epimerase GalE [K01784; EC 5.1.3.2]
- galE (FH974_23775): UDP-glucose 4-epimerase GalE [K01784; EC 5.1.3.2]
- FH974_00745: NAD-dependent epimerase [K08679; EC 5.1.3.6]
- FH974_18380: phospho-sugar mutase [K01840; EC 5.4.2.8]

Compounds on the reference map, across all species
UDP-glucose; UDP-N-acetyl-alpha-D-glucosamine; UDP-alpha-D-galactose; D-Fructose 6-phosphate; GDP-mannose; D-Glucose 1-phosphate; CMP-N-acetylneuraminate; UDP-glucuronate; UDP-N-acetyl-D-galactosamine; N-Acetylneuraminate; D-Mannose 6-phosphate; GDP-L-fucose; CDP-glucose; UDP-D-galacturonate; D-Mannose 1-phosphate; N-Acetyl-D-mannosamine; dTDP-4-dehydro-beta-L-rhamnose; dTDP-glucose; UDP-N-acetyl-D-mannosamine; CDP-4-dehydro-6-deoxy-D-glucose; GDP-4-dehydro-6-deoxy-D-mannose; CDP-abequose; UDP-L-iduronate; GDP-6-deoxy-D-talose; GDP-6-deoxy-D-mannose; dTDP-6-deoxy-beta-L-talose; dTDP-L-rhamnose; CDP-3,6-dideoxy-D-glucose; CDP-3,6-dideoxy-D-mannose; UDP-alpha-D-galactofuranose; dTDP-4-amino-4,6-dideoxy-D-glucose; CDP-4-dehydro-3,6-dideoxy-D-glucose; dTDP-4-amino-4,6-dideoxy-D-galactose; N-Acetyl-alpha-D-glucosamine 1-phosphate; UDP-N-acetyl-2-amino-2-deoxy-D-glucuronate; UDP-2-acetamido-4-dehydro-2,6-dideoxyglucose; UDP-2-acetamido-4-amino-2,4,6-trideoxy-alpha-D-glucose; dTDP-4-acetamido-4,6-dideoxy-D-glucose; UDP-N-acetyl-D-mannosaminouronate; dTDP-D-fucose; dTDP-4-oxo-6-deoxy-D-glucose; dTDP-3-oxo-6-deoxy-D-glucose; dTDP-3-amino-3,6-dideoxy-D-glucose; UDP-N-acetyl-D-galactosaminuronic acid; CDP-4-dehydro-3,6-dideoxy-D-glucose epimer; CDP-ascarylose; UDP-2,3-diacetamido-2,3-dideoxy-alpha-D-glucuronate; UDP-2,3-diacetamido-2,3-dideoxy-alpha-D-mannuronate; UDP-2-acetamido-2,6-dideoxy-beta-L-arabino-hexos-4-ulose; dTDP-3-amino-3,6-dideoxy-alpha-D-galactopyranose; dTDP-3-dehydro-6-deoxy-alpha-D-galactopyranose; UDP-4-amino-4,6-dideoxy-N-acetyl-beta-L-altrosamine; UDP-2,4-bis(acetamido)-2,4,6-trideoxy-beta-L-altropyranose; 2,4-Bis(acetamido)-2,4,6-trideoxy-beta-L-altropyranose; Pseudaminic acid; CMP-pseudaminic acid; dTDP-3-acetamido-3,6-dideoxy-alpha-D-galactopyranose; UDP-2-acetamido-3-amino-2,3-dideoxy-alpha-D-glucuronate; UDP-2-acetamido-2-deoxy-alpha-D-ribo-hex-3-uluronate; dTDP-4-acetamido-4,6-dideoxy-alpha-D-galactose; GDP-4-dehydro-3,6-dideoxy-alpha-D-mannose; GDP-beta-L-colitose; GDP-4-amino-4,6-dideoxy-alpha-D-mannose; GDP-4-acetamido-4,6-dideoxy-alpha-D-mannose; dTDP-alpha-D-fucofuranose; UDP-2-acetamido-2,6-dideoxy-beta-L-talose; UDP-2-acetamido-2,6-dideoxy-beta-L-lyxo-4-hexulose; UDP-N-acetyl-beta-L-fucosamine; UDP-2-acetamido-2-deoxy-alpha-D-galacturonamide; UDP-2,3-dideoxy-2-acetamido-3-acetamidino-alpha-D-mannuronic acid; UDP-2-acetamido-4-(D-alanylamino)-2,4,6-trideoxy-alpha-D-glucopyranose; UDP-2-acetamido-4-(D-alanylamino)-2,4,6-trideoxy-alpha-D-mannopyranose; 2-Acetamido-4-(D-alanylamino)-2,4,6-trideoxy-D-mannopyranose; 5-N-Acetyl-7-N-(D-alanyl)-legionaminic acid; CMP-5-N-acetyl-7-N-(D-alanyl)-legionaminic acid; UDP-2,4-diacetamido-2,4,6-trideoxy-beta-L-idose; UDP-2,4-diacetamido-2,4,6-trideoxy-beta-L-gulose; 2,4-Diacetamido-2,4,6-trideoxy-beta-L-gulose; 5,7-Diacetamido-3,5,7,9-tetradeoxy-L-glycero-D-galacto-non-2-ulosonic acid; CMP-5,7-diacetamido-3,5,7,9-tetradeoxy-L-glycero-D-galacto-non-2-ulosonic acid; dTDP-3-acetamido-3,6-dideoxy-alpha-D-glucose; UDP-2-acetamido-2,6-dideoxy-beta-L-mannose; UDP-2-acetamido-2,6-dideoxy-beta-L-glucose; UDP-2-acetamido-2,6-dideoxy-alpha-D-galactose; UDP-2-acetamido-2,6-dideoxy-alpha-D-glucose; UDP-2,6-dideoxy-2-acetamidino-beta-L-galactose; UDP-4-amino-4,6-dideoxy-N-acetyl-beta-L-idosamine; GDP-N-formyl-alpha-D-perosamine; UDP-2-acetamido-4-amino-2,4,6-trideoxy-D-galactose; UDP-2-acetamido-2-deoxy-L-altruronic acid

Modules complete in this genome
- CMP-KDO biosynthesis, ribulose-5P => CMP-KDO (M00063)
- ADP-LDmanHep biosynthesis, sedoheptulose-7P => ADP-LDmanHep (M00064)
- dTDP-L-Rha biosynthesis, Glc-1P => dTDP-L-Rha (M00793)
- GDP-DDmanHep biosynthesis, sedoheptulose-7P => GDP-DDmanHep (M01028)
- UDP-QuiNAc biosynthesis, UDP-GlcNAc => UDP-QuiNAc (M01009)

Related pathways
- Amino sugar and nucleotide sugar metabolism
